phospholipid remodeling (phosphatidylcholine, yeast)

Organism: Zea mays B97
Source: MaizeGDB_E2P2_B97 E2P2 pathway table (computationally predicted pathway/genome database)

Identifier: PWY-7416
Pathway class: Phosphatidylcholine Biosynthesis
Linked pathways: 1,2-dipalmitoyl-phosphatidylcholine -> phosphatidylcholine biosynthesis V
Evidence in the reference record: experimental
References: PMID 22345606, 14321173, 31173, 14413818, 17726007, 16339082, 22090344, 19608739, 7871882, 16135509, 16267052, 20332534, 9930410, 15588229

Summary (from the reference record of this pathway):
The homeostasis of glycerophospholipids constitutes an indispensable element for buildup, maintenance and component dynamics of cell membranes in all organisms. The many different phospholipid molecular species found in yeast basically vary in their composition of fatty acids esterified to the sn-1 and sn-2 position of a phosphorylated glycerol and a head group which can either be a choline, ethanolamine, L-serine, myo-inositol or the one phospholipid without a head group, i.e. phosphatidate (for example 1-18:1-2-18:1-phosphatidylethanolamine) [PMID 14321173, 22345606]. After the de novo synthesis of phospholipids in the Kennedy pathway (see diacylglycerol and triacylglycerol biosynthesis, phosphatidylcholine biosynthesis I) glycerophospholipids can be degraded (see triacylglycerol degradation, phospholipids degradation) and remodeled (this pathway; see also phospholipid remodeling (phosphatidylethanolamine) and phospholipid remodeling (phosphatidate, yeast)). The latter has been proposed by William E.M. Lands [PMID 14413818] who describes in the eponymous 'Lands cycle' a de-acylation-re-acylation process of phospholipids typically characterized by saturated acyl chains at the sn-1 and unsaturated acyl chains at the sn-2 position [PMID 7871882].

This remodeling process starts with the de-acylation at the sn-2 position of phospholipids catalyzed by phospholipases (e.g. phospholipase A2) generating the corresponding lyso-phospholipids. The resulting lyso-phospholipids represent the substrates for acyl-CoA dependent lyso-phospholipid acyltransferases or phospholipid transacylases which can re-acylate the sn-2 position. Generally, the Lands cycle constitutes an exchange of fatty acids at the sn-2 position which is an substantial factor in the maintenance of the homeostasis of phospholipids [PMID 17010666]. This de- and re-acylation process translates into many physiological functions, for example increasing membrane fluidity through a higher percentage of unsaturated acyl chains, re-esterification of exogenous lyso-phospholipids [PMID 17726007], buffering excess toxic fatty acids [PMID 22090344, 19608739] and maintenance of the intrinsic membrane curvature necessary to preserve membrane integrity [PMID 16339082, 31173].

In the phosphatidylcholine remodeling pathway the de-acylation of 1,2-dipalmitoyl-phosphatidylcholine is catalyzed by the phospholipase A2 activity of the triacylglycerol lipase TGL4p [PMID 16135509, 16267052, 20332534] whereas the re-acylation of 1-16:0-2-lysophosphatidylcholine is carried out by the acyl-CoA dependent lyso-phosphatidylcholine acyltransferase (TAZ1p) [PMID 9930410, 15588229]. Phosphatidylcholine (PC) is a very dominant phospholipid species in membranes of most eukaryotic organisms [PMID 17010666] and as such its homeostasis must be under a very tight control to ensure the proper functioning of cell membranes [PMID 16339082].

Reaction steps:
1. 1,2-dipalmitoyl-phosphatidylcholine + H2O => 1-16:0-2-lysophosphatidylcholine + palmitate + H+ (EC 3.1.1.4; RXN-15065)
   enzyme: phospholipase A2, encoded by Zm00018ab011410, Zm00018ab011940, Zm00018ab019990, Zm00018ab026650, Zm00018ab033490, Zm00018ab039470, Zm00018ab040040, Zm00018ab040060, Zm00018ab040070, Zm00018ab040080, Zm00018ab053240, Zm00018ab053250, Zm00018ab056850, Zm00018ab062090, Zm00018ab099030, Zm00018ab103390, Zm00018ab113640, Zm00018ab118180, Zm00018ab118240, Zm00018ab118250, Zm00018ab118260, Zm00018ab118270, Zm00018ab118280, Zm00018ab123800, Zm00018ab140420, Zm00018ab151060, Zm00018ab172460, Zm00018ab193340, Zm00018ab197950, Zm00018ab205240, Zm00018ab207730, Zm00018ab225050, Zm00018ab227320, Zm00018ab233670, Zm00018ab303110, Zm00018ab314000
   follows step 2
2. 1-16:0-2-lysophosphatidylcholine + palmitoyl-CoA <=> 1,2-dipalmitoyl-phosphatidylcholine + coenzyme A (EC 2.3.1.23; RXN-15066)
   enzyme: 1-acylglycerophosphocholine O-acyltransferase, encoded by Zm00018ab260450, Zm00018ab381330, Zm00018ab454450
   follows step 3
3. a phosphatidylcholine + a 1,2-diacyl-sn-glycerol => a triacyl-sn-glycerol + a 2-lysophosphatidylcholine (EC 2.3.1.158; RXN-1641)
   enzyme: phospholipid:diacylglycerol acyltransferase, encoded by Zm00018ab054520, Zm00018ab083180, Zm00018ab102630, Zm00018ab132530, Zm00018ab152590, Zm00018ab269850, Zm00018ab329650, Zm00018ab347640, Zm00018ab359090, Zm00018ab376570

Genes (49): Zm00018ab011410, Zm00018ab011940, Zm00018ab019990, Zm00018ab026650, Zm00018ab033490, Zm00018ab039470, Zm00018ab040040, Zm00018ab040060, Zm00018ab040070, Zm00018ab040080, Zm00018ab053240, Zm00018ab053250, Zm00018ab056850, Zm00018ab062090, Zm00018ab099030, Zm00018ab103390, Zm00018ab113640, Zm00018ab118180, Zm00018ab118240, Zm00018ab118250, Zm00018ab118260, Zm00018ab118270, Zm00018ab118280, Zm00018ab123800, Zm00018ab140420, Zm00018ab151060, Zm00018ab172460, Zm00018ab193340, Zm00018ab197950, Zm00018ab205240, Zm00018ab207730, Zm00018ab225050, Zm00018ab227320, Zm00018ab233670, Zm00018ab303110, Zm00018ab314000, Zm00018ab260450, Zm00018ab381330, Zm00018ab454450, Zm00018ab054520, Zm00018ab083180, Zm00018ab102630, Zm00018ab132530, Zm00018ab152590, Zm00018ab269850, Zm00018ab329650, Zm00018ab347640, Zm00018ab359090, Zm00018ab376570
